AGORA2 Helicobacter cinaedi CCUG 18818: Glycerophospholipid metabolism (part 1 of 2)
Organism: Helicobacter cinaedi CCUG 18818
216 reactions and 14 genes.
Reactions are grouped by the subsystem they have in other AGORA2 strains.

1. S-adenosylhomocysteine nucleosidase (AHCYSNS), EC 3.2.2.9
   S-Adenosyl-L-homocysteine + H2O => Adenine + S-Ribosyl-L-homocysteine  (cytoplasm)

2. 14-methyl-hexa-decanoyl-ACP[acyl-carrier-protein] transferase (AIHPDCOATA), EC 2.3.1.180
   14-methyl-hexa-decanoyl-ACP + CoA <=> acyl carrier protein + fa12coa,Anteiso-C17:0 CoA Anteisoheptadecanoyl-CoA  (cytoplasm)
   Genes: 537971.5.peg.105

3. 2-methylbutanoyl-CoA[acyl-carrier-protein] transferase (2MBCOATA), EC 2.3.1.180
   2-methylbutanoyl-CoA(4-) + acyl carrier protein <=> 2-methylbutanoyl-ACP,2-methylbutyryl-ACP + CoA  (cytoplasm)
   Genes: 537971.5.peg.105

4. 12-methyl-tetra-decanoyl-ACP[acyl-carrier-protein] transferase (AIPDCOATA), EC 2.3.1.180
   12-methyl-tetra-decanoyl-ACP + CoA <=> acyl carrier protein + fa4coa,Anteiso-C15:0 CoA Anteisopentadecanoyl-CoA  (cytoplasm)
   Genes: 537971.5.peg.105

5. 2-methylpropionyl-CoA[acyl-carrier-protein] transferase (IBCOATA), EC 2.3.1.180
   acyl carrier protein + isobutyryl-CoA(4-) <=> 2-methylpropionyl-ACP,isobutyryl-ACP + CoA  (cytoplasm)
   Genes: 537971.5.peg.105

6. 14-methyl-pentadecanoyl-ACP[acyl-carrier-protein] transferase (IHDCOATA), EC 2.3.1.180
   14-methyl-pentadecanoyl-ACP + CoA <=> acyl carrier protein + fa6coa,Iso-C16:0 CoA Isohexadecanoyl-CoA  (cytoplasm)
   Genes: 537971.5.peg.105

7. 15-methyl-hexa-decanoyl-ACP[acyl-carrier-protein] transferase (IHPDCOATA), EC 2.3.1.180
   15-methyl-hexa-decanoyl-ACP + CoA <=> acyl carrier protein + fa11coa, Iso-C17:0 CoA Isoheptadecanoyl-CoA  (cytoplasm)
   Genes: 537971.5.peg.105

8. 13-methyl-tetra-decanoyl-ACP[acyl-carrier-protein] transferase (IPDCOATA), EC 2.3.1.180
   13-methyl-tetra-decanoyl-ACP + CoA <=> acyl carrier protein + fa3coa,Iso-C15:0 CoA Isopentadecanoyl-CoA  (cytoplasm)
   Genes: 537971.5.peg.105

9. 12-methyl-tridecanoyl-ACP[acyl-carrier-protein] transferase (ITDCOATA), EC 2.3.1.180
   12-methyl-tridecanoyl-ACP + CoA <=> acyl carrier protein + fa1coa,Iso-C14:0 CoA Isotetradecanoyl-CoA  (cytoplasm)
   Genes: 537971.5.peg.105

10. 3-methylbutanoyl-CoA[acyl-carrier-protein] transferase (IVCOATA), EC 2.3.1.180
   acyl carrier protein + Isovaleryl-CoA <=> 3-methylbutanoyl-ACP,isovaleryl-ACP + CoA  (cytoplasm)
   Genes: 537971.5.peg.105

11. hexadecanoyl-ACP[acyl-carrier-protein] transferase (PMTCOATA), EC 2.3.1.180
   CoA + Palmitoyl-ACP (n-C16:0ACP) <=> acyl carrier protein + Palmitoyl-CoA (n-C16:0CoA)  (cytoplasm)
   Genes: 537971.5.peg.105

12. stearyl-ACP[acyl-carrier-protein] transferase (STCOATA), EC 2.3.1.180
   CoA + Octadecanoyl-ACP (n-C18:0ACP) <=> acyl carrier protein + Stearoyl-CoA (n-C18:0CoA)  (cytoplasm)
   Genes: 537971.5.peg.105

13. tetradecanoyl-ACP[acyl-carrier-protein] transferase (TDCOATA), EC 2.3.1.180
   CoA + Myristoyl-ACP (n-C14:0ACP) <=> acyl carrier protein + Tetradecanoyl-CoA (n-C14:0CoA)  (cytoplasm)
   Genes: 537971.5.peg.105

14. myristoyl-1-acylglycerol-3-phosphate O-acyltransferase (ACOAAGPAT140), EC 2.3.1.51
   1-tetradecanoyl-sn-glycerol 3-phosphate + Tetradecanoyl-CoA (n-C14:0CoA) => CoA + 1,2-ditetradecanoyl-sn-glycerol 3-phosphate  (cytoplasm)
   Genes: 537971.5.peg.1424

15. CDP-diacylglycerol synthetase (n-C14:0) (DASYN140), EC 2.7.7.41
   CTP + H+ + 1,2-ditetradecanoyl-sn-glycerol 3-phosphate => CDP-1,2-ditetradecanoylglycerol + Diphosphate  (cytoplasm)
   Genes: 537971.5.peg.666

16. Phosphatidylglycerol synthase (n-C14:0) (PGSA140), EC 2.7.8.5
   CDP-1,2-ditetradecanoylglycerol + Glycerol 3-phosphate => CMP + H+ + Phosphatidylglycerophosphate (ditetradecanoyl, n-C14:0)  (cytoplasm)
   Genes: 537971.5.peg.1663

17. phosphatidylglycerol phosphate phosphatase (n-C14:0) (PGPP140), EC 3.1.3.27
   H2O + Phosphatidylglycerophosphate (ditetradecanoyl, n-C14:0) => Phosphatidylglycerol (ditetradecanoyl, n-C14:0) + phosphate  (cytoplasm)
   Genes: 537971.5.peg.619

18. myristoyl-cardiolipin synthase (CLPNS140), EC 2.7.8.-
   2 Phosphatidylglycerol (ditetradecanoyl, n-C14:0) <=> cardiolipin (tetratetradecanoyl, n-C14:0) + Glycerol  (cytoplasm)
   Genes: 537971.5.peg.93

19. palmitoyl-cardiolipin synthase (CLPNS160), EC 2.7.8.-
   2 Phosphatidylglycerol (dihexadecanoyl, n-C16:0) <=> cardiolipin (tetrahexadecanoyl, n-C16:0) + Glycerol  (cytoplasm)
   Genes: 537971.5.peg.93

20. stearoyl-cardiolipin synthase (CLPNS180), EC 2.7.8.-
   2 Phosphatidylglycerol (dioctadecanoyl, n-C18:0) <=> cardiolipin (tetraoctadecanoyl, n-C18:0) + Glycerol  (cytoplasm)
   Genes: 537971.5.peg.93

21. anteisopentadecanoyl-cardiolipin synthase (CLPNSAI15), EC 2.7.8.-
   2 Phosphatidylglycerol (12-methyl-tetradecanoyl, anteiso-C15) <=> cardiolipin (12-methyl-tetradecanoyl, anteiso-C15) + Glycerol  (cytoplasm)
   Genes: 537971.5.peg.93

22. anteisoheptadecanoyl-cardiolipin synthase (CLPNSAI17), EC 2.7.8.-
   2 Phosphatidylglycerol (14-methyl-hexadecanoyl, anteiso-C17) <=> cardiolipin (14-methyl-hexadecanoyl, anteiso-C17) + Glycerol  (cytoplasm)
   Genes: 537971.5.peg.93

23. isotetradecanoyl-cardiolipin synthase (CLPNSI14), EC 2.7.8.-
   2 Phosphatidylglycerol (12-methyltridecanoyl, iso-C14) <=> cardiolipin (12-methyl-tridecanoyl, iso-C14) + Glycerol  (cytoplasm)
   Genes: 537971.5.peg.93

24. isopentadecanoyl-cardiolipin synthase (CLPNSI15), EC 2.7.8.-
   2 Phosphatidylglycerol (13-methyltetradecanoyl, iso-C15) <=> cardiolipin (13-methyl-tetradecanoyl, iso-C15) + Glycerol  (cytoplasm)
   Genes: 537971.5.peg.93

25. isohexadecanoyl-cardiolipin synthase (CLPNSI16), EC 2.7.8.-
   2 Phosphatidylglycerol (14-methylpentadecanoyl, iso-C16) <=> cardiolipin (14-methyl-pentadecanoyl, iso-C16) + Glycerol  (cytoplasm)
   Genes: 537971.5.peg.93

26. isoheptadecanoyl-cardiolipin synthase (CLPNSI17), EC 2.7.8.-
   2 Phosphatidylglycerol (15-methyl-hexadecanoyl, iso-C17) <=> cardiolipin (15-methyl-hexadecanoyl, iso-C17) + Glycerol  (cytoplasm)
   Genes: 537971.5.peg.93

27. Phospholipase A1 (phosphatidylglycerol, n-C14:0) (PLIPA1G140), EC 3.1.1.32
   H2O + Phosphatidylglycerol (ditetradecanoyl, n-C14:0) => 2-Acyl-sn-glycero-3-phosphoglycerol (n-C14:0) + H+ + tetradecanoate (n-C14:0)  (cytoplasm)
   Genes: 537971.5.peg.788

28. Lysophospholipase L2 (2-acylglycerophosphoglycerol, n-C14:0) (LPLIPAL2G140), EC 3.1.1.5
   2-Acyl-sn-glycero-3-phosphoglycerol (n-C14:0) + H2O => Glycerophosphoglycerol + H+ + tetradecanoate (n-C14:0)  (cytoplasm)
   Genes: 537971.5.peg.1742

29. Phospholipase A2 (phosphatidylglycerol, n-C14:0) (PLIPA2G140), EC 3.1.1.4
   H2O + Phosphatidylglycerol (ditetradecanoyl, n-C14:0) => 1-Acyl-sn-glycero-3-phosphoglycerol (n-C14:0) + H+ + tetradecanoate (n-C14:0)  (cytoplasm)
   Genes: 537971.5.peg.788

30. Lysophospholipase L1 (2-acylglycerophosphoglycerol, n-C14:0) (LPLIPAL1G140), EC 3.1.1.5
   1-Acyl-sn-glycero-3-phosphoglycerol (n-C14:0) + H2O => Glycerophosphoglycerol + H+ + tetradecanoate (n-C14:0)  (cytoplasm)
   Genes: 537971.5.peg.1742

31. Phosphatidylserine syntase (n-C14:0) (PSSA140), EC 2.7.8.8
   CDP-1,2-ditetradecanoylglycerol + L-serine => CMP + H+ + phosphatidylserine (ditetradecanoyl, n-C14:0)  (cytoplasm)
   Genes: 537971.5.peg.1899

32. Phosphatidylserine decarboxylase (n-C14:0) (PSD140), EC 4.1.1.65
   H+ + phosphatidylserine (ditetradecanoyl, n-C14:0) => CO2 + phosphatidylethanolamine (ditetradecanoyl, n-C14:0)  (cytoplasm)
   Genes: 537971.5.peg.1213

33. Phospholipase A1 (phosphatidylethanolamine, n-C14:0) (PLIPA1E140), EC 3.1.1.32
   H2O + phosphatidylethanolamine (ditetradecanoyl, n-C14:0) => 2-Acyl-sn-glycero-3-phosphoethanolamine (n-C14:0) + H+ + tetradecanoate (n-C14:0)  (cytoplasm)
   Genes: 537971.5.peg.788

34. Lysophospholipase L2 (2-acylglycerophosphoethanolamine, n-C14:0) (LPLIPAL2E140), EC 3.1.1.5
   2-Acyl-sn-glycero-3-phosphoethanolamine (n-C14:0) + H2O => sn-Glycero-3-phosphoethanolamine + H+ + tetradecanoate (n-C14:0)  (cytoplasm)
   Genes: 537971.5.peg.1742

35. Phospholipase A2 (phosphatidylethanolamine, n-C14:0) (PLIPA2E140), EC 3.1.1.4
   H2O + phosphatidylethanolamine (ditetradecanoyl, n-C14:0) => 1-Acyl-sn-glycero-3-phosphoethanolamine (n-C14:0) + H+ + tetradecanoate (n-C14:0)  (cytoplasm)
   Genes: 537971.5.peg.788

36. Lysophospholipase L1 (2-acylglycerophosphoethanolamine, n-C14:0) (LPLIPAL1E140), EC 3.1.1.5
   1-Acyl-sn-glycero-3-phosphoethanolamine (n-C14:0) + H2O => sn-Glycero-3-phosphoethanolamine + H+ + tetradecanoate (n-C14:0)  (cytoplasm)
   Genes: 537971.5.peg.1742

37. Phospholipase A1 (phosphatidate, n-C14:0) (PLIPA1A140), EC 3.1.1.32
   H2O + 1,2-ditetradecanoyl-sn-glycerol 3-phosphate => 2-tetradecanoyl-sn-glycerol 3-phosphate + tetradecanoate (n-C14:0)  (cytoplasm)
   Genes: 537971.5.peg.788

38. Lysophospholipase L2 (2-acylglycerophosphotidate, n-C14:0) (LPLIPAL2A140), EC 3.1.1.5
   2-tetradecanoyl-sn-glycerol 3-phosphate + H2O => Glycerol 3-phosphate + 2 H+ + tetradecanoate (n-C14:0)  (cytoplasm)
   Genes: 537971.5.peg.1742

39. glycerol-3-phosphate acyltransferase (C12:0) (G3PAT120), EC 2.3.1.15
   Dodecanoyl-ACP (n-C12:0ACP) + Glycerol 3-phosphate => 1-acyl-sn-glycerol 3-phosphate(2-) + acyl carrier protein  (cytoplasm)
   Genes: 537971.5.peg.2060 and 537971.5.peg.947

40. 1-tetradecanoyl-sn-glycerol 3-phosphate O-acyltransferase (n-C12:0) (AGPAT120), EC 2.3.1.51
   1-acyl-sn-glycerol 3-phosphate(2-) + Dodecanoyl-ACP (n-C12:0ACP) => acyl carrier protein + 1,2-didodecanoyl-sn-glycerol 3-phosphate  (cytoplasm)
   Genes: 537971.5.peg.1424

41. CDP-diacylglycerol synthetase (n-C12:0) (DASYN120), EC 2.7.7.41
   CTP + H+ + 1,2-didodecanoyl-sn-glycerol 3-phosphate => CDP-1,2-didodecanoylglycerol + Diphosphate  (cytoplasm)
   Genes: 537971.5.peg.666

42. Phosphatidylglycerol synthase (n-C12:0) (PGSA120), EC 2.7.8.5
   CDP-1,2-didodecanoylglycerol + Glycerol 3-phosphate => CMP + H+ + Phosphatidylglycerophosphate (didodecanoyl, n-C12:0)  (cytoplasm)
   Genes: 537971.5.peg.1663

43. phosphatidylglycerol phosphate phosphatase (n-C14:0) (PGPP120), EC 3.1.3.27
   H2O + Phosphatidylglycerophosphate (didodecanoyl, n-C12:0) => Phosphatidylglycerol (didodecanoyl, n-C12:0) + phosphate  (cytoplasm)
   Genes: 537971.5.peg.619

44. Phospholipase A1 (phosphatidylglycerol, n-C12:0) (PLIPA1G120), EC 3.1.1.32
   H2O + Phosphatidylglycerol (didodecanoyl, n-C12:0) => 2-Acyl-sn-glycero-3-phosphoglycerol (n-C12:0) + laurate + H+  (cytoplasm)
   Genes: 537971.5.peg.788

45. Lysophospholipase L2 (2-acylglycerophosphoglycerol, n-C12:0) (LPLIPAL2G120), EC 3.1.1.5
   2-Acyl-sn-glycero-3-phosphoglycerol (n-C12:0) + H2O => laurate + Glycerophosphoglycerol + H+  (cytoplasm)
   Genes: 537971.5.peg.1742

46. Phospholipase A2 (phosphatidylglycerol, n-C12:0) (PLIPA2G120), EC 3.1.1.4
   H2O + Phosphatidylglycerol (didodecanoyl, n-C12:0) => 1-Acyl-sn-glycero-3-phosphoglycerol (n-C12:0) + laurate + H+  (cytoplasm)
   Genes: 537971.5.peg.788

47. Lysophospholipase L1 (2-acylglycerophosphoglycerol, n-C12:0) (LPLIPAL1G120), EC 3.1.1.5
   1-Acyl-sn-glycero-3-phosphoglycerol (n-C12:0) + H2O => laurate + Glycerophosphoglycerol + H+  (cytoplasm)
   Genes: 537971.5.peg.1742

48. Phosphatidylserine syntase (n-C12:0) (PSSA120), EC 2.7.8.8
   CDP-1,2-didodecanoylglycerol + L-serine => CMP + H+ + phosphatidylserine (didodecanoyl, n-C12:0)  (cytoplasm)
   Genes: 537971.5.peg.1899

49. Phosphatidylserine decarboxylase (n-C12:0) (PSD120), EC 4.1.1.65
   H+ + phosphatidylserine (didodecanoyl, n-C12:0) => CO2 + phosphatidylethanolamine (didodecanoyl, n-C12:0)  (cytoplasm)
   Genes: 537971.5.peg.1213

50. Phospholipase A1 (phosphatidylethanolamine, n-C12:0) (PLIPA1E120), EC 3.1.1.32
   H2O + phosphatidylethanolamine (didodecanoyl, n-C12:0) => 2-Acyl-sn-glycero-3-phosphoethanolamine (n-C12:0) + laurate + H+  (cytoplasm)
   Genes: 537971.5.peg.788

51. Lysophospholipase L2 (2-acylglycerophosphoethanolamine, n-C12:0) (LPLIPAL2E120), EC 3.1.1.5
   2-Acyl-sn-glycero-3-phosphoethanolamine (n-C12:0) + H2O => laurate + sn-Glycero-3-phosphoethanolamine + H+  (cytoplasm)
   Genes: 537971.5.peg.1742

52. Phospholipase A2 (phosphatidylethanolamine, n-C12:0) (PLIPA2E120), EC 3.1.1.4
   H2O + phosphatidylethanolamine (didodecanoyl, n-C12:0) => 1-Acyl-sn-glycero-3-phosphoethanolamine (n-C12:0) + laurate + H+  (cytoplasm)
   Genes: 537971.5.peg.788

53. Lysophospholipase L1 (2-acylglycerophosphoethanolamine, n-C12:0) (LPLIPAL1E120), EC 3.1.1.5
   1-Acyl-sn-glycero-3-phosphoethanolamine (n-C12:0) + H2O => laurate + sn-Glycero-3-phosphoethanolamine + H+  (cytoplasm)
   Genes: 537971.5.peg.1742

54. Phospholipase A1 (phosphatidate, n-C12:0) (PLIPA1A120), EC 3.1.1.32
   H2O + 1,2-didodecanoyl-sn-glycerol 3-phosphate => 2-dodecanoyl-sn-glycerol 3-phosphate + laurate  (cytoplasm)
   Genes: 537971.5.peg.788

55. Lysophospholipase L2 (2-acylglycerophosphotidate, n-C12:0) (LPLIPAL2A120), EC 3.1.1.5
   2-dodecanoyl-sn-glycerol 3-phosphate + H2O => laurate + Glycerol 3-phosphate + 2 H+  (cytoplasm)
   Genes: 537971.5.peg.1742

56. glycerol-3-phosphate acyltransferase (C14:0) (G3PAT140), EC 2.3.1.15
   Glycerol 3-phosphate + Myristoyl-ACP (n-C14:0ACP) => 1-tetradecanoyl-sn-glycerol 3-phosphate + acyl carrier protein  (cytoplasm)
   Genes: 537971.5.peg.2060 and 537971.5.peg.947

57. 1-tetradecanoyl-sn-glycerol 3-phosphate O-acyltransferase (n-C14:0) (AGPAT140), EC 2.3.1.51
   1-tetradecanoyl-sn-glycerol 3-phosphate + Myristoyl-ACP (n-C14:0ACP) => acyl carrier protein + 1,2-ditetradecanoyl-sn-glycerol 3-phosphate  (cytoplasm)
   Genes: 537971.5.peg.1424

58. Phospholipase A2 (phosphatidate, n-C14:0) (PLIPA2A140), EC 3.1.1.4
   H2O + 1,2-ditetradecanoyl-sn-glycerol 3-phosphate => 1-tetradecanoyl-sn-glycerol 3-phosphate + H+ + tetradecanoate (n-C14:0)  (cytoplasm)
   Genes: 537971.5.peg.788

59. Lysophospholipase L1 (2-acylglycerophosphotidate, n-C14:0) (LPLIPAL1A140), EC 3.1.1.5
   1-tetradecanoyl-sn-glycerol 3-phosphate + H2O => Glycerol 3-phosphate + H+ + tetradecanoate (n-C14:0)  (cytoplasm)
   Genes: 537971.5.peg.1742

60. glycerol-3-phosphate acyltransferase (C14:1) (G3PAT141), EC 2.3.1.15
   Glycerol 3-phosphate + cis-tetradec-7-enoyl-[acyl-carrier protein] (n-C14:1) => 1-tetradec-7-enoyl-sn-glycerol 3-phosphate + acyl carrier protein  (cytoplasm)
   Genes: 537971.5.peg.2060 and 537971.5.peg.947

61. 1-tetradec-7-enoyl-sn-glycerol 3-phosphate O-acyltransferase (n-C14:1) (AGPAT141), EC 2.3.1.51
   1-tetradec-7-enoyl-sn-glycerol 3-phosphate + cis-tetradec-7-enoyl-[acyl-carrier protein] (n-C14:1) => acyl carrier protein + 1,2-ditetradec-7-enoyl-sn-glycerol 3-phosphate  (cytoplasm)
   Genes: 537971.5.peg.1424

62. CDP-diacylglycerol synthetase (n-C14:1) (DASYN141), EC 2.7.7.41
   CTP + H+ + 1,2-ditetradec-7-enoyl-sn-glycerol 3-phosphate => CDP-1,2-ditetradec-7-enoylglycerol + Diphosphate  (cytoplasm)
   Genes: 537971.5.peg.666

63. Phosphatidylglycerol synthase (n-C14:1) (PGSA141), EC 2.7.8.5
   CDP-1,2-ditetradec-7-enoylglycerol + Glycerol 3-phosphate => CMP + H+ + Phosphatidylglycerophosphate (ditetradec-7-enoyl, n-C14:1)  (cytoplasm)
   Genes: 537971.5.peg.1663

64. phosphatidylglycerol phosphate phosphatase (n-C14:1) (PGPP141), EC 3.1.3.27
   H2O + Phosphatidylglycerophosphate (ditetradec-7-enoyl, n-C14:1) => Phosphatidylglycerol (ditetradec-7-enoyl, n-C14:1) + phosphate  (cytoplasm)
   Genes: 537971.5.peg.619

65. Phospholipase A1 (phosphatidylglycerol, n-C14:1) (PLIPA1G141), EC 3.1.1.32
   H2O + Phosphatidylglycerol (ditetradec-7-enoyl, n-C14:1) => 2-Acyl-sn-glycero-3-phosphoglycerol (n-C14:1) + H+ + tetradecenoate (n-C14:1)  (cytoplasm)
   Genes: 537971.5.peg.788

66. Lysophospholipase L2 (2-acylglycerophosphoglycerol, n-C14:1) (LPLIPAL2G141), EC 3.1.1.5
   2-Acyl-sn-glycero-3-phosphoglycerol (n-C14:1) + H2O => Glycerophosphoglycerol + H+ + tetradecenoate (n-C14:1)  (cytoplasm)
   Genes: 537971.5.peg.1742

67. Phospholipase A2 (phosphatidylglycerol, n-C14:1) (PLIPA2G141), EC 3.1.1.4
   H2O + Phosphatidylglycerol (ditetradec-7-enoyl, n-C14:1) => 1-Acyl-sn-glycero-3-phosphoglycerol (n-C14:1) + H+ + tetradecenoate (n-C14:1)  (cytoplasm)
   Genes: 537971.5.peg.788

68. Lysophospholipase L1 (2-acylglycerophosphoglycerol, n-C14:1) (LPLIPAL1G141), EC 3.1.1.5
   1-Acyl-sn-glycero-3-phosphoglycerol (n-C14:1) + H2O => Glycerophosphoglycerol + H+ + tetradecenoate (n-C14:1)  (cytoplasm)
   Genes: 537971.5.peg.1742

69. Phosphatidylserine syntase (n-C14:1) (PSSA141), EC 2.7.8.8
   CDP-1,2-ditetradec-7-enoylglycerol + L-serine => CMP + H+ + phosphatidylserine (ditetradec-7-enoyl, n-C14:1)  (cytoplasm)
   Genes: 537971.5.peg.1899

70. Phosphatidylserine decarboxylase (n-C14:1) (PSD141), EC 4.1.1.65
   H+ + phosphatidylserine (ditetradec-7-enoyl, n-C14:1) => CO2 + phosphatidylethanolamine (ditetradec-7-enoyl, n-C14:1)  (cytoplasm)
   Genes: 537971.5.peg.1213

71. Phospholipase A1 (phosphatidylethanolamine, n-C14:1) (PLIPA1E141), EC 3.1.1.32
   H2O + phosphatidylethanolamine (ditetradec-7-enoyl, n-C14:1) => 2-Acyl-sn-glycero-3-phosphoethanolamine (n-C14:1) + H+ + tetradecenoate (n-C14:1)  (cytoplasm)
   Genes: 537971.5.peg.788

72. Lysophospholipase L2 (2-acylglycerophosphoethanolamine, n-C14:1) (LPLIPAL2E141), EC 3.1.1.5
   2-Acyl-sn-glycero-3-phosphoethanolamine (n-C14:1) + H2O => sn-Glycero-3-phosphoethanolamine + H+ + tetradecenoate (n-C14:1)  (cytoplasm)
   Genes: 537971.5.peg.1742

73. Phospholipase A2 (phosphatidylethanolamine, n-C14:1) (PLIPA2E141), EC 3.1.1.4
   H2O + phosphatidylethanolamine (ditetradec-7-enoyl, n-C14:1) => 1-Acyl-sn-glycero-3-phosphoethanolamine (n-C14:1) + H+ + tetradecenoate (n-C14:1)  (cytoplasm)
   Genes: 537971.5.peg.788

74. Lysophospholipase L1 (2-acylglycerophosphoethanolamine, n-C14:1) (LPLIPAL1E141), EC 3.1.1.5
   1-Acyl-sn-glycero-3-phosphoethanolamine (n-C14:1) + H2O => sn-Glycero-3-phosphoethanolamine + H+ + tetradecenoate (n-C14:1)  (cytoplasm)
   Genes: 537971.5.peg.1742

75. Phospholipase A1 (phosphatidate, n-C14:1) (PLIPA1A141), EC 3.1.1.32
   H2O + 1,2-ditetradec-7-enoyl-sn-glycerol 3-phosphate => 2-tetradec-7-enoyl-sn-glycerol 3-phosphate + tetradecenoate (n-C14:1)  (cytoplasm)
   Genes: 537971.5.peg.788

76. Lysophospholipase L2 (2-acylglycerophosphotidate, n-C14:1) (LPLIPAL2A141), EC 3.1.1.5
   2-tetradec-7-enoyl-sn-glycerol 3-phosphate + H2O => Glycerol 3-phosphate + 2 H+ + tetradecenoate (n-C14:1)  (cytoplasm)
   Genes: 537971.5.peg.1742

77. glycerol-3-phosphate acyltransferase (C16:0) (G3PAT160), EC 2.3.1.15
   Glycerol 3-phosphate + Palmitoyl-ACP (n-C16:0ACP) => 1-hexadecanoyl-sn-glycerol 3-phosphate + acyl carrier protein  (cytoplasm)
   Genes: 537971.5.peg.2060 and 537971.5.peg.947

78. palmitoyl-1-acylglycerol-3-phosphate O-acyltransferase (ACOAAGPAT160), EC 2.3.1.51
   1-hexadecanoyl-sn-glycerol 3-phosphate + Palmitoyl-CoA (n-C16:0CoA) => CoA + 1,2-dihexadecanoyl-sn-glycerol 3-phosphate  (cytoplasm)
   Genes: 537971.5.peg.1424

79. CDP-diacylglycerol synthetase (n-C16:0) (DASYN160), EC 2.7.7.41
   CTP + H+ + 1,2-dihexadecanoyl-sn-glycerol 3-phosphate => CDP-1,2-dihexadecanoylglycerol + Diphosphate  (cytoplasm)
   Genes: 537971.5.peg.666

80. Phosphatidylglycerol synthase (n-C16:0) (PGSA160), EC 2.7.8.5
   CDP-1,2-dihexadecanoylglycerol + Glycerol 3-phosphate => CMP + H+ + Phosphatidylglycerophosphate (dihexadecanoyl, n-C16:0)  (cytoplasm)
   Genes: 537971.5.peg.1663

81. phosphatidylglycerol phosphate phosphatase (n-C16:0) (PGPP160), EC 3.1.3.27
   H2O + Phosphatidylglycerophosphate (dihexadecanoyl, n-C16:0) => Phosphatidylglycerol (dihexadecanoyl, n-C16:0) + phosphate  (cytoplasm)
   Genes: 537971.5.peg.619

82. Phospholipase A1 (phosphatidylglycerol, n-C16:0) (PLIPA1G160), EC 3.1.1.32
   H2O + Phosphatidylglycerol (dihexadecanoyl, n-C16:0) => 2-Acyl-sn-glycero-3-phosphoglycerol (n-C16:0) + H+ + Hexadecanoate (n-C16:0)  (cytoplasm)
   Genes: 537971.5.peg.788

83. Lysophospholipase L2 (2-acylglycerophosphoglycerol, n-C16:0) (LPLIPAL2G160), EC 3.1.1.5
   2-Acyl-sn-glycero-3-phosphoglycerol (n-C16:0) + H2O => Glycerophosphoglycerol + H+ + Hexadecanoate (n-C16:0)  (cytoplasm)
   Genes: 537971.5.peg.1742

84. Phospholipase A2 (phosphatidylglycerol, n-C16:0) (PLIPA2G160), EC 3.1.1.4
   H2O + Phosphatidylglycerol (dihexadecanoyl, n-C16:0) => 1-Acyl-sn-glycero-3-phosphoglycerol (n-C16:0) + H+ + Hexadecanoate (n-C16:0)  (cytoplasm)
   Genes: 537971.5.peg.788

85. Lysophospholipase L1 (2-acylglycerophosphoglycerol, n-C16:0) (LPLIPAL1G160), EC 3.1.1.5
   1-Acyl-sn-glycero-3-phosphoglycerol (n-C16:0) + H2O => Glycerophosphoglycerol + H+ + Hexadecanoate (n-C16:0)  (cytoplasm)
   Genes: 537971.5.peg.1742

86. Phosphatidylserine syntase (n-C16:0) (PSSA160), EC 2.7.8.8
   CDP-1,2-dihexadecanoylglycerol + L-serine => CMP + H+ + phosphatidylserine (dihexadecanoyl, n-C16:0)  (cytoplasm)
   Genes: 537971.5.peg.1899

87. Phosphatidylserine decarboxylase (n-C16:0) (PSD160), EC 4.1.1.65
   H+ + phosphatidylserine (dihexadecanoyl, n-C16:0) => CO2 + phosphatidylethanolamine (dihexadecanoyl, n-C16:0)  (cytoplasm)
   Genes: 537971.5.peg.1213

88. Phospholipase A1 (phosphatidylethanolamine, n-C16:0) (PLIPA1E160), EC 3.1.1.32
   H2O + phosphatidylethanolamine (dihexadecanoyl, n-C16:0) => 2-Acyl-sn-glycero-3-phosphoethanolamine (n-C16:0) + H+ + Hexadecanoate (n-C16:0)  (cytoplasm)
   Genes: 537971.5.peg.788

89. Lysophospholipase L2 (2-acylglycerophosphoethanolamine, n-C16:0) (LPLIPAL2E160), EC 3.1.1.5
   2-Acyl-sn-glycero-3-phosphoethanolamine (n-C16:0) + H2O => sn-Glycero-3-phosphoethanolamine + H+ + Hexadecanoate (n-C16:0)  (cytoplasm)
   Genes: 537971.5.peg.1742

90. Phospholipase A2 (phosphatidylethanolamine, n-C16:0) (PLIPA2E160), EC 3.1.1.4
   H2O + phosphatidylethanolamine (dihexadecanoyl, n-C16:0) => 1-Acyl-sn-glycero-3-phosphoethanolamine (n-C16:0) + H+ + Hexadecanoate (n-C16:0)  (cytoplasm)
   Genes: 537971.5.peg.788

91. Lysophospholipase L1 (2-acylglycerophosphoethanolamine, n-C16:0) (LPLIPAL1E160), EC 3.1.1.5
   1-Acyl-sn-glycero-3-phosphoethanolamine (n-C16:0) + H2O => sn-Glycero-3-phosphoethanolamine + H+ + Hexadecanoate (n-C16:0)  (cytoplasm)
   Genes: 537971.5.peg.1742

92. Phospholipase A1 (phosphatidate, n-C16:0) (PLIPA1A160), EC 3.1.1.32
   H2O + 1,2-dihexadecanoyl-sn-glycerol 3-phosphate => 2-hexadecanoyl-sn-glycerol 3-phosphate + Hexadecanoate (n-C16:0)  (cytoplasm)
   Genes: 537971.5.peg.788

93. Lysophospholipase L2 (2-acylglycerophosphotidate, n-C16:0) (LPLIPAL2A160), EC 3.1.1.5
   2-hexadecanoyl-sn-glycerol 3-phosphate + H2O => Glycerol 3-phosphate + 2 H+ + Hexadecanoate (n-C16:0)  (cytoplasm)
   Genes: 537971.5.peg.1742

94. glycerol-3-phosphate acyltransferase (C16:1) (G3PAT161), EC 2.3.1.15
   Glycerol 3-phosphate + cis-hexadec-9-enoyl-[acyl-carrier protein] (n-C16:1) => 1-hexadec-9-enoyl-sn-glycerol 3-phosphate + acyl carrier protein  (cytoplasm)
   Genes: 537971.5.peg.2060 and 537971.5.peg.947

95. 1-hexadec-7-enoyl-sn-glycerol 3-phosphate O-acyltransferase (n-C16:1) (AGPAT161), EC 2.3.1.51
   1-hexadec-9-enoyl-sn-glycerol 3-phosphate + cis-hexadec-9-enoyl-[acyl-carrier protein] (n-C16:1) => acyl carrier protein + 1,2-dihexadec-9-enoyl-sn-glycerol 3-phosphate  (cytoplasm)
   Genes: 537971.5.peg.1424

96. CDP-diacylglycerol synthetase (n-C16:1) (DASYN161), EC 2.7.7.41
   CTP + H+ + 1,2-dihexadec-9-enoyl-sn-glycerol 3-phosphate => CDP-1,2-dihexadec-9-enoylglycerol + Diphosphate  (cytoplasm)
   Genes: 537971.5.peg.666

97. Phosphatidylglycerol synthase (n-C16:1) (PGSA161), EC 2.7.8.5
   CDP-1,2-dihexadec-9-enoylglycerol + Glycerol 3-phosphate => CMP + H+ + Phosphatidylglycerophosphate (dihexadec-9-enoyl, n-C16:1)  (cytoplasm)
   Genes: 537971.5.peg.1663

98. phosphatidylglycerol phosphate phosphatase (n-C16:1) (PGPP161), EC 3.1.3.27
   H2O + Phosphatidylglycerophosphate (dihexadec-9-enoyl, n-C16:1) => Phosphatidylglycerol (dihexadec-9-enoyl, n-C16:1) + phosphate  (cytoplasm)
   Genes: 537971.5.peg.619

99. Phospholipase A1 (phosphatidylglycerol, n-C16:1) (PLIPA1G161), EC 3.1.1.32
   H2O + Phosphatidylglycerol (dihexadec-9-enoyl, n-C16:1) => 2-Acyl-sn-glycero-3-phosphoglycerol (n-C16:1) + H+ + Hexadecenoate (n-C16:1)  (cytoplasm)
   Genes: 537971.5.peg.788

100. Lysophospholipase L2 (2-acylglycerophosphoglycerol, n-C16:1) (LPLIPAL2G161), EC 3.1.1.5
   2-Acyl-sn-glycero-3-phosphoglycerol (n-C16:1) + H2O => Glycerophosphoglycerol + H+ + Hexadecenoate (n-C16:1)  (cytoplasm)
   Genes: 537971.5.peg.1742

101. Phospholipase A2 (phosphatidylglycerol, n-C16:1) (PLIPA2G161), EC 3.1.1.4
   H2O + Phosphatidylglycerol (dihexadec-9-enoyl, n-C16:1) => 1-Acyl-sn-glycero-3-phosphoglycerol (n-C16:1) + H+ + Hexadecenoate (n-C16:1)  (cytoplasm)
   Genes: 537971.5.peg.788

102. Lysophospholipase L1 (2-acylglycerophosphoglycerol, n-C16:1) (LPLIPAL1G161), EC 3.1.1.5
   1-Acyl-sn-glycero-3-phosphoglycerol (n-C16:1) + H2O => Glycerophosphoglycerol + H+ + Hexadecenoate (n-C16:1)  (cytoplasm)
   Genes: 537971.5.peg.1742

103. Phosphatidylserine syntase (n-C16:1) (PSSA161), EC 2.7.8.8
   CDP-1,2-dihexadec-9-enoylglycerol + L-serine => CMP + H+ + phosphatidylserine (dihexadec-9-enoyl, n-C16:1)  (cytoplasm)
   Genes: 537971.5.peg.1899

104. Phosphatidylserine decarboxylase (n-C16:1) (PSD161), EC 4.1.1.65
   H+ + phosphatidylserine (dihexadec-9-enoyl, n-C16:1) => CO2 + phosphatidylethanolamine (dihexadec-9enoyl, n-C16:1)  (cytoplasm)
   Genes: 537971.5.peg.1213

105. Phospholipase A1 (phosphatidylethanolamine, n-C16:1) (PLIPA1E161), EC 3.1.1.32
   H2O + phosphatidylethanolamine (dihexadec-9enoyl, n-C16:1) => 2-Acyl-sn-glycero-3-phosphoethanolamine (n-C16:1) + H+ + Hexadecenoate (n-C16:1)  (cytoplasm)
   Genes: 537971.5.peg.788

106. Lysophospholipase L2 (2-acylglycerophosphoethanolamine, n-C16:1) (LPLIPAL2E161), EC 3.1.1.5
   2-Acyl-sn-glycero-3-phosphoethanolamine (n-C16:1) + H2O => sn-Glycero-3-phosphoethanolamine + H+ + Hexadecenoate (n-C16:1)  (cytoplasm)
   Genes: 537971.5.peg.1742

107. Phospholipase A2 (phosphatidylethanolamine, n-C16:1) (PLIPA2E161), EC 3.1.1.4
   H2O + phosphatidylethanolamine (dihexadec-9enoyl, n-C16:1) => 1-Acyl-sn-glycero-3-phosphoethanolamine (n-C16:1) + H+ + Hexadecenoate (n-C16:1)  (cytoplasm)
   Genes: 537971.5.peg.788

108. Lysophospholipase L1 (2-acylglycerophosphoethanolamine, n-C16:1) (LPLIPAL1E161), EC 3.1.1.5
   1-Acyl-sn-glycero-3-phosphoethanolamine (n-C16:1) + H2O => sn-Glycero-3-phosphoethanolamine + H+ + Hexadecenoate (n-C16:1)  (cytoplasm)
   Genes: 537971.5.peg.1742

109. Phospholipase A1 (phosphatidate, n-C16:1) (PLIPA1A161), EC 3.1.1.32
   H2O + 1,2-dihexadec-9-enoyl-sn-glycerol 3-phosphate => 2-hexadec-9-enoyl-sn-glycerol 3-phosphate + Hexadecenoate (n-C16:1)  (cytoplasm)
   Genes: 537971.5.peg.788

110. Lysophospholipase L2 (2-acylglycerophosphotidate, n-C16:1) (LPLIPAL2A161), EC 3.1.1.5
   2-hexadec-9-enoyl-sn-glycerol 3-phosphate + H2O => Glycerol 3-phosphate + 2 H+ + Hexadecenoate (n-C16:1)  (cytoplasm)
   Genes: 537971.5.peg.1742

111. glycerol-3-phosphate acyltransferase (C18:0) (G3PAT180), EC 2.3.1.15
   Glycerol 3-phosphate + Octadecanoyl-ACP (n-C18:0ACP) => 1-octadecanoyl-sn-glycerol 3-phosphate + acyl carrier protein  (cytoplasm)
   Genes: 537971.5.peg.2060 and 537971.5.peg.947

112. stearoyl-1-acylglycerol-3-phosphate O-acyltransferase (ACOAAGPAT180), EC 2.3.1.51
   1-octadecanoyl-sn-glycerol 3-phosphate + Stearoyl-CoA (n-C18:0CoA) => CoA + 1,2-dioctadecanoyl-sn-glycerol 3-phosphate  (cytoplasm)
   Genes: 537971.5.peg.1424

113. CDP-diacylglycerol synthetase (n-C18:0) (DASYN180), EC 2.7.7.41
   CTP + H+ + 1,2-dioctadecanoyl-sn-glycerol 3-phosphate => CDP-1,2-dioctadecanoylglycerol + Diphosphate  (cytoplasm)
   Genes: 537971.5.peg.666

114. Phosphatidylglycerol synthase (n-C18:0) (PGSA180), EC 2.7.8.5
   CDP-1,2-dioctadecanoylglycerol + Glycerol 3-phosphate => CMP + H+ + Phosphatidylglycerophosphate (dioctadecanoyl, n-C18:0)  (cytoplasm)
   Genes: 537971.5.peg.1663